Organism: Tribonema minus. Proteins placed by automatic annotation (unreviewed entries).

Member: 15-cis-phytoene desaturase (EC 1.3.5.5). Genes: JKP88DRAFT_161561 (A0A835Z8Q9)
  2 a plastoquinone + 15-cis-phytoene = 9,9',15-tri-cis-zeta-carotene + 2 a plastoquinol [RHEA:30287]
Member: 9,9'-di-cis-zeta-carotene desaturase (EC 1.3.5.6). Genes: JKP88DRAFT_182594 (A0A836CNI7)
  9,9'-di-cis-zeta-carotene + 2 a quinone = 7,7',9,9'-tetra-cis-lycopene + 2 a quinol [RHEA:30955]

Pathway: lycopene biosynthesis (carotenoid biosynthesis) in Tribonema minus.
